Target: Ghrh
Organism: Rattus norvegicus (translated from human by orthology)
Identifier: P09916
Protein name: Somatoliberin

Regulation collected from pathway and interaction resources:
Signalling regulators without a cited paper, each inhibits Ghrh: Adcyap1, Calca, Crh, Npy, Sst [Wang]
Signalling regulators without a cited paper, each activates Ghrh: Gal, Rere, Trh [Wang]
A6K1A9 induces transcription of Ghrh [ExTRI, GEREDB, GOA; PMID 11731616, 8631293]
Ikzf1 induces transcription of Ghrh [ExTRI, GEREDB, NTNU.Curated; PMID 16467156]